Dimethylallyl diphosphate biosynthesis in Hufsiella ginkgonis

Class: Isoprenoid biosynthesis. Proteins placed by automatic annotation (unreviewed entries).

Other members. Genes: GS398_02220 (A0A7K1XSX3)
